# Pyruvate metabolism - Lentilactobacillus buchneri subsp. silagei CD034
KEGG pathway lbn00620
Organism: Lentilactobacillus buchneri subsp. silagei CD034 (Prokaryotes > Bacteria > Bacilli > Lentilactobacillus)
Projected from a reference pathway through KEGG orthologs, so not all of it need apply to this organism.
Class: Metabolism > Carbohydrate metabolism

[Pyruvate oxidation, pyruvate => acetyl-CoA (module M00307, complete in this genome)]
1. Pyruvate + Thiamin diphosphate => 2-(alpha-Hydroxyethyl)thiamine diphosphate. Pyruvate + Thiamin diphosphate <=> 2-(alpha-Hydroxyethyl)thiamine diphosphate + CO2 (R00014, EC 1.2.4.1). Catalysed by pyruvate dehydrogenase E1 component subunit alpha: pdhA (LBUCD034_0781); pyruvate dehydrogenase E1 component subunit beta: pdhB (LBUCD034_0782).
2. 2-(alpha-Hydroxyethyl)thiamine diphosphate + Enzyme N6-(lipoyl)lysine <=> [Dihydrolipoyllysine-residue acetyltransferase] S-acetyldihydrolipoyllysine + Thiamin diphosphate (R03270, EC 1.2.4.1). Catalysed by pyruvate dehydrogenase E1 component subunit alpha: pdhA; pyruvate dehydrogenase E1 component subunit beta: pdhB.
3. [Dihydrolipoyllysine-residue acetyltransferase] S-acetyldihydrolipoyllysine <=> Acetyl-CoA + Enzyme N6-(dihydrolipoyl)lysine. Acetyl-CoA + Enzyme N6-(dihydrolipoyl)lysine <=> CoA + [Dihydrolipoyllysine-residue acetyltransferase] S-acetyldihydrolipoyllysine (R02569, EC 2.3.1.12). Catalysed by pyruvate dehydrogenase E2 component (dihydrolipoyllysine-residue acetyltransferase): pdhC (LBUCD034_0783).
- Alternative to steps 1-3: Pyruvate => Acetyl-CoA. Pyruvate + CoA + NAD+ <=> Acetyl-CoA + CO2 + NADH + H+ (R00209, EC 1.2.1.104). Catalysed by pyruvate dehydrogenase E1 component subunit alpha: pdhA; pyruvate dehydrogenase E1 component subunit beta: pdhB; dihydrolipoyl dehydrogenase: pdhD (LBUCD034_0784); pyruvate dehydrogenase E2 component (dihydrolipoyllysine-residue acetyltransferase): pdhC.
4. Enzyme N6-(dihydrolipoyl)lysine <=> Enzyme N6-(lipoyl)lysine. Enzyme N6-(dihydrolipoyl)lysine + NAD+ <=> Enzyme N6-(lipoyl)lysine + NADH + H+ (R07618, EC 1.8.1.4). Catalysed by dihydrolipoyl dehydrogenase: pdhD.

[Phosphate acetyltransferase-acetate kinase pathway, acetyl-CoA => acetate (module M00579, complete in this genome)]
1. Acetyl-CoA <=> Acetyl phosphate. Acetyl-CoA + Orthophosphate <=> CoA + Acetyl phosphate (R00230, EC 2.3.1.8). Catalysed by phosphate acetyltransferase: eutD (LBUCD034_1436).
2. Acetyl phosphate <=> Acetate. ATP + Acetate <=> ADP + Acetyl phosphate (R00315, EC 2.7.2.1). Catalysed by acetate kinase: ackA1 (LBUCD034_1088), ackA2 (LBUCD034_2204).

[C4-dicarboxylic acid cycle, NADP - malic enzyme type (module M00172, partly present)]
1. Phosphoenolpyruvate => Oxaloacetate. Orthophosphate + Oxaloacetate <=> H2O + Phosphoenolpyruvate + CO2 (R00345, EC 4.1.1.31). Catalysed by phosphoenolpyruvate carboxylase: ppcA (LBUCD034_0886).
2. Oxaloacetate <=> (S)-Malate. Reaction R00343. No gene is listed for this step.
3. (S)-Malate <=> Pyruvate + CO2. Reaction R00216. No gene is listed for this step.
4. Pyruvate <=> Phosphoenolpyruvate. ATP + Pyruvate + Orthophosphate <=> AMP + Phosphoenolpyruvate + Diphosphate (R00206, EC 2.7.9.1). Catalysed by pyruvate, orthophosphate dikinase: ppdK (LBUCD034_1976).

[Further reactions]
- Phosphoenolpyruvate => Pyruvate. ATP + Pyruvate <=> ADP + Phosphoenolpyruvate (R00200, EC 2.7.1.40). Catalysed by pyruvate kinase: pyk (LBUCD034_1164).
- Pyruvate => Acetyl phosphate. Pyruvate + Orthophosphate + Oxygen <=> Acetyl phosphate + Hydrogen peroxide + CO2 (R00207, EC 1.2.3.3). Catalysed by pyruvate oxidase: pox1 (LBUCD034_0228), pox2 (LBUCD034_0896), pox3 (LBUCD034_2005), pox4 (LBUCD034_2430).
- Acetyl phosphate => Acetate. Acetyl phosphate + H2O <=> Acetate + Orthophosphate (R00317, EC 3.6.1.7). Catalysed by acylphosphatase: acyP (LBUCD034_1316).
- Acetyl-CoA => Acetoacetyl-CoA. 2 Acetyl-CoA <=> CoA + Acetoacetyl-CoA (R00238, EC 2.3.1.9). Catalysed by acetyl-CoA C-acetyltransferase: LBUCD034_2162, atoB (LBUCD034_2285).
- Acetyl-CoA => Malonyl-CoA. ATP + Acetyl-CoA + HCO3- <=> ADP + Orthophosphate + Malonyl-CoA (R00742, EC 6.4.1.2). Catalysed by acetyl-CoA carboxylase, biotin carboxylase subunit: accC (LBUCD034_1732); acetyl-CoA carboxylase carboxyl transferase subunit alpha: accA (LBUCD034_1730); acetyl-CoA carboxylase carboxyl transferase subunit beta: accD (LBUCD034_1731); acetyl-CoA carboxylase biotin carboxyl carrier protein: accB (LBUCD034_1734).
- (R)-Lactate <=> Pyruvate. (R)-Lactate + NAD+ <=> Pyruvate + NADH + H+ (R00704, EC 1.1.1.28). Catalysed by D-lactate dehydrogenase: ldhD1 (LBUCD034_0326), ldhD2 (LBUCD034_1104), ldhD3 (LBUCD034_1511), ldhD4 (LBUCD034_2366).
- Phosphoenolpyruvate => Pyruvate. Nucleoside triphosphate + Pyruvate <=> NDP + Phosphoenolpyruvate (R02320, EC 2.7.1.40). Catalysed by pyruvate kinase: pyk.
- (S)-Malate <=> Fumarate. (S)-Malate <=> Fumarate + H2O (R01082, EC 4.2.1.2). Catalysed by fumarate hydratase, class II: fumC (LBUCD034_2369).
- (S)-Malate => (S)-Lactate. (S)-Malate <=> (S)-Lactate + CO2 (R11074, EC 4.1.1.101). Catalysed by malolactic enzyme: mleS (LBUCD034_2368).
- (S)-Lactate <=> Pyruvate. (S)-Lactate + NAD+ <=> Pyruvate + NADH + H+ (R00703, EC 1.1.1.27). Catalysed by L-lactate dehydrogenase: hic1 (LBUCD034_0318), hic2 (LBUCD034_0320), ldhL (LBUCD034_1629).
- Acetaldehyde <=> Acetyl-CoA. Acetaldehyde + CoA + NAD+ <=> Acetyl-CoA + NADH + H+ (R00228, EC 1.2.1.10). Catalysed by acetaldehyde dehydrogenase / alcohol dehydrogenase: adhE (LBUCD034_2244).
- Ethanol <=> Acetaldehyde. Ethanol + NAD+ <=> Acetaldehyde + NADH + H+ (R00754, EC 1.1.1.1). Catalysed by acetaldehyde dehydrogenase / alcohol dehydrogenase: adhE; alcohol dehydrogenase, propanol-preferring: adhA (LBUCD034_1321), adh2 (LBUCD034_1453).
- Methylglyoxal => Pyruvate. Methylglyoxal + NAD+ + H2O <=> Pyruvate + NADH + H+ (R00203, EC 1.2.1.22). Catalysed by lactaldehyde dehydrogenase / glycolaldehyde dehydrogenase: aldA (LBUCD034_0873).
- (S)-Lactaldehyde => (S)-Lactate. (S)-Lactaldehyde + NAD+ + H2O <=> (S)-Lactate + NADH + H+ (R01446, EC 1.2.1.22). Catalysed by lactaldehyde dehydrogenase / glycolaldehyde dehydrogenase: aldA.
- (R)-S-Lactoylglutathione <=> Methylglyoxal. (R)-S-Lactoylglutathione <=> Glutathione + Methylglyoxal (R02530, EC 4.4.1.5). Catalysed by lactoylglutathione lyase: LBUCD034_2340, LBUCD034_p0047.

[Modules complete in this genome]
- Phosphate acetyltransferase-acetate kinase pathway, acetyl-CoA => acetate (M00579)
- Pyruvate oxidation, pyruvate => acetyl-CoA (M00307)
